Organism: Mus musculus (translated from human by orthology)

Regulation collected from pathway and interaction resources:
Esr1 (Estrogen receptor) regulates transcription of [this gene product] [HTRIdb; PMID 18414489]
Binding partners, no direction known: Ahcyl1 [HuRI, IntAct; PMID 32296183]; Hbb-bs [HuRI, IntAct; PMID 25416956, 32296183]; Rfesd [HuRI, IntAct; PMID 25416956, 31515488, 32296183]

Target: Hbq1a
Identifier: Q8BYM1